Homologous recombination - Saccharibacillus brassicae
KEGG pathway saca03440
Organism: Saccharibacillus brassicae (Prokaryotes > Bacteria > Bacilli > Saccharibacillus)
Derived from the reference map by orthology, which does not show that the pathway is active here.
Class: Genetic Information Processing > Replication and repair

[Genes]
- recJ (FFV09_03815): single-stranded-DNA-specific exonuclease RecJ [K07462; EC 3.1.-.-]
- ssb (FFV09_10540): single-stranded DNA-binding protein [K03111]
- recF (FFV09_10645): DNA replication/repair protein RecF [K03629]
- recO (FFV09_02965): DNA repair protein RecO [K03584]
- recR (FFV09_11160): recombination protein RecR [K06187]
- recA (FFV09_19900): recombinase RecA [K03553]
- polA (FFV09_18065): DNA polymerase I [K02335; EC 2.7.7.7]
- ruvA (FFV09_03870): Holliday junction branch migration protein RuvA [K03550]
- ruvB (FFV09_03865): Holliday junction branch migration DNA helicase RuvB [K03551; EC 5.6.2.4]
- ruvC (FFV09_03875): crossover junction endodeoxyribonuclease RuvC [K01159; EC 3.1.21.10]
- recG (FFV09_01880): ATP-dependent DNA helicase RecG [K03655; EC 5.6.2.4]
- FFV09_17965: DNA polymerase III subunit alpha [K02337; EC 2.7.7.7]
- FFV09_19765: PolC-type DNA polymerase III [K03763; EC 2.7.7.7]
- dnaN (FFV09_10635): DNA polymerase III subunit beta [K02338; EC 2.7.7.7]
- dnaX (FFV09_11150): DNA polymerase III subunit gamma/tau [K02343; EC 2.7.7.7]
- holA (FFV09_03135): DNA polymerase III subunit delta [K02340; EC 2.7.7.7]
- holB (FFV09_10715): DNA polymerase III subunit delta' [K02341; EC 2.7.7.7]
- FFV09_15705: hypothetical protein [K02342; EC 2.7.7.7]
- FFV09_18665: 3'-5' exonuclease [K02342; EC 2.7.7.7]
- priA (FFV09_01945): primosomal protein N' [K04066; EC 5.6.2.4]
